Reactions with no subsystem in Burkholderiales bacterium 1 1 47
Subsystem of AGORA2 Burkholderiales bacterium 1 1 47, a genome-scale metabolic model of Burkholderiales bacterium 1 1 47, version 2.01. It holds 22 reactions and 8 genes.

1. ATP synthase (four protons for one ATP), periplasmatic (ATPS4pp)
   ADP [cytosol] + 4 H+ [periplasm] + phosphate [cytosol] -> ATP [cytosol] + H2O [cytosol] + 3 H+ [cytosol]

2. cytochrome oxidase bd (ubiquinol-8: 2 protons), periplasmatic (CYTBDpp)
   2 H+ [cytosol] + 0.5 O2 [cytosol] + Ubiquinol-8 [cytosol] -> H2O [cytosol] + 2 H+ [periplasm] + Ubiquinone-8 [cytosol]

3. formate dehydrogenase (quinone-8: 2 protons), periplasmatic (FDH2pp)
   Formate [cytosol] + 3 H+ [cytosol] + Ubiquinone-8 [cytosol] -> CO2 [cytosol] + 2 H+ [periplasm] + Ubiquinol-8 [cytosol]

4. frdo (FRDO), EC 1.18.1.2
   Reduced ferredoxin + NADP+ -> Oxidized ferredoxin + H+ + NADPH  (cytosol)
   Genes: 469610.4.peg.1721

5. hydrogenase (ubiquinone-8: 2 protons), periplasmatic (HYD1pp)
   Hydrogen [cytosol] + 2 H+ [cytosol] + Ubiquinone-8 [cytosol] -> 2 H+ [periplasm] + Ubiquinol-8 [cytosol]

6. Nitrate reductase (Ubiquinol-8), periplasmatic (NO3R1pp)
   2 H+ [cytosol] + Nitrate [cytosol] + Ubiquinol-8 [cytosol] -> H2O [cytosol] + 2 H+ [periplasm] + Nitrite [cytosol] + Ubiquinone-8 [cytosol]

7. Cytochrome c nitrite reductase (NTRIR5), EC 1.7.2.2
   6 Ferricytochrome c + 2 H2O + Ammonium <-> 6 Ferrocytochrome C + 8 H+ + Nitrite  (cytosol)
   Genes: 469610.4.peg.426

8. Respiratory nitrate reductase, periplasmic (Ubiquinol), periplasmatic (NO3rPuqpp)
   Nitrate [periplasm] + Ubiquinol-8 [cytosol] -> H2O [periplasm] + Nitrite [periplasm] + Ubiquinone-8 [cytosol]

9. Ammonia-forming cytochrome c nitrite reductase, periplasmic (Menaquinol), periplasmatic (NO2rPmqpp)
   2 H+ [periplasm] + 3 Menaquinol 8 [cytosol] + Nitrite [periplasm] -> 2 H2O [periplasm] + 3 Menaquinone 8 [cytosol] + Ammonium [periplasm]

10. Hydrogenase (menaquinone8: 2 protons), periplasmatic (HYD2pp)
   Hydrogen [cytosol] + 2 H+ [cytosol] + Menaquinone 8 [cytosol] -> 2 H+ [periplasm] + Menaquinol 8 [cytosol]

11. cytochrome oxidase bd (menaquinol-8: 2 protons), periplasmatic (CYTBD2pp)
   2 H+ [cytosol] + Menaquinol 8 [cytosol] + 0.5 O2 [cytosol] -> H2O [cytosol] + 2 H+ [periplasm] + Menaquinone 8 [cytosol]

12. Dimethyl sulfoxide reductase (Menaquinol 8) (DMSOR1), EC 1.8.5.3
   Dimethyl sulfoxide + Menaquinol 8 -> Dimethyl sulfide + H2O + Menaquinone 8  (cytosol)
   Genes: 469610.4.peg.874 and 469610.4.peg.884 and 469610.4.peg.885 and 469610.4.peg.886

13. Dimethyl sulfoxide reductase (Menaquinol), periplasmatic (DMSORmqpp)
   Dimethyl sulfoxide [periplasm] + Menaquinol 8 [cytosol] -> Dimethyl sulfide [periplasm] + H2O [periplasm] + Menaquinone 8 [cytosol]

14. Nitrate reductase (Menaquinol-8), periplasmatic (NO3R2pp)
   2 H+ [cytosol] + Menaquinol 8 [cytosol] + Nitrate [cytosol] -> H2O [cytosol] + 2 H+ [periplasm] + Menaquinone 8 [cytosol] + Nitrite [cytosol]

15. Respiratory nitrate reductase, periplasmic (Menaquinol), periplasmatic (NO3rPmqpp)
   Menaquinol 8 [cytosol] + Nitrate [periplasm] -> H2O [periplasm] + Menaquinone 8 [cytosol] + Nitrite [periplasm]

16. Ammonia-forming cytochrome c nitrite reductase, periplasmic (Ubiquinol), periplasmatic (NO2rPuqpp)
   2 H+ [periplasm] + Nitrite [periplasm] + 3 Ubiquinol-8 [cytosol] -> 2 H2O [periplasm] + Ammonium [periplasm] + 3 Ubiquinone-8 [cytosol]

17. Trimethylamine N-oxide reductase (menaquinol 8) (TMAOR1), EC 1.6.6.9
   H+ + Menaquinol 8 + Trimethylamine N-oxide -> H2O + Menaquinone 8 + trimethylamine  (cytosol)
   Genes: 469610.4.peg.874 and 469610.4.peg.884 and 469610.4.peg.885 and 469610.4.peg.886

18. biomass525
   0.0078094 acyl carrier protein + 0.092476 Peptidoglycan polymer (n subunits) + 0.50006 L-alanine + 0.0078094 S-Adenosyl-L-methionine + 0.28827 L-arginine + 0.23468 L-asparagine + 0.23468 L-aspartate + 40.1701 ATP + 0.0078094 calcium(2+) + 0.0078094 Chloride + 0.0078094 CoA + 0.0078094 Co2+ + 0.025039 core oligosaccharide lipid A + 0.12988 CTP + 0.0078094 Cu2+ + 0.08898 L-cysteine + 0.011747 dATP + 0.011747 dCTP + 0.011747 dGTP + DNA replication + 0.02504 dTDP-L-rhamnose + 0.011747 dTTP + 0.0078094 FAD + 0.0078094 Fe2+ + 0.0078094 Fe3+ + 0.25601 L-glutamine + 0.25601 L-glutamate + 0.5958 Glycine + 0.2091 GTP + 34.7965 H2O + 0.092623 L-histidine + 0.28255 L-isoleucine + 0.0078094 potassium + 0.02504 KDO(2)-lipid IV(A) with laurate + 0.43866 L-leucine + 0.33355 L-lysine + 0.14934 L-methionine + 0.0078094 magnesium + 0.0078094 Mn2+ + 0.0078094 NAD+ + 0.0078094 NADP+ + 0.18056 L-phenylalanine + 0.21543 L-proline + Protein biosynthesis + 0.0078094 Pyridoxal 5-phosphate + 0.0078094 Riboflavin + RNA transcription + 0.2097 L-serine + 0.0078094 sulfate + 0.24665 L-threonine + 0.055157 L-tryptophan + 0.13425 L-tyrosine + 0.092476 Undecaprenyl diphosphate + 0.14027 UTP + 0.4116 L-valine + 0.0078094 Zinc -> 0.092476 Peptidoglycan polymer (n-1 subunits) + 40 ADP + 0.0078094 apoprotein + Produced biomass + 40 H+ + 39.9922 phosphate + 0.6024 Diphosphate  (cytosol)

19. Dimethyl sulfoxide reductase (Demethylmenaquinol 8) (DMSOR2), EC 1.8.5.3
   2-Demethylmenaquinol 8 + Dimethyl sulfoxide -> 2-Demethylmenaquinone 8 + Dimethyl sulfide + H2O  (cytosol)
   Genes: 469610.4.peg.874 and 469610.4.peg.884 and 469610.4.peg.885 and 469610.4.peg.886

20. Hydrogenase (Demethylmenaquinone-8: 2 protons) (HYD3), EC 1.12.99.6
   2-Demethylmenaquinone 8 + Hydrogen -> 2-Demethylmenaquinol 8  (cytosol)
   Genes: 469610.4.peg.414 and 469610.4.peg.415

21. Dimethyl sulfoxide reductase (2-demethylmenaquinone), periplasmatic (DMSORdmqpp)
   2-Demethylmenaquinol 8 [cytosol] + Dimethyl sulfoxide [periplasm] -> 2-Demethylmenaquinone 8 [cytosol] + Dimethyl sulfide [periplasm] + H2O [periplasm]

22. Trimethylamine N-oxide reductase (demethylmenaquinol 8) (TMAOR2), EC 1.6.6.9
   2-Demethylmenaquinol 8 + H+ + Trimethylamine N-oxide -> 2-Demethylmenaquinone 8 + H2O + trimethylamine  (cytosol)
   Genes: 469610.4.peg.874 and 469610.4.peg.884 and 469610.4.peg.885 and 469610.4.peg.886